Organism: Paenarthrobacter nitroguajacolicus. Proteins placed by automatic annotation (unreviewed entries).

Sub-pathway: XMP from IMP
Step 1 of 1: IMP dehydrogenase (EC 1.1.1.205). Genes: guaB (FQP90_04575, A0A558H8L8)
  IMP + NAD(+) + H2O = XMP + NADH + H(+) [RHEA:11708]

Pathway: XMP biosynthesis via de novo pathway (purine metabolism) in Paenarthrobacter nitroguajacolicus.
